EMBL GEMs Pantoea rwandensis ND04: Transport, Inner Membrane (part 2 of 2)
Organism: Pantoea rwandensis ND04
283 reactions and 222 genes.
The model file names no subsystems; reactions are grouped by the subsystem or pathway that their identifiers have in BiGG, VMH, KEGG or MetaCyc, so a group may be only a fragment of its pathway.

reaction | equation | compartment | EC | gene rule | PMID
ICITt kt | H+ [periplasm] + Isocitrate [periplasm] <=> H+ [cytosol] + Isocitrate [cytosol] | several | - | WP_038646869.1 | -
L-idonate transport via proton symport, reversible (periplasm) | H+ [periplasm] + L-Idonate [periplasm] <=> H+ [cytosol] + L-Idonate [cytosol] | several | 3.6.3 | WP_038644551.1 | -
L-isoleucine transport via ABC system (periplasm) | ATP [cytosol] + H2O [cytosol] + L-Isoleucine [periplasm] => ADP [cytosol] + H+ [cytosol] + L-Isoleucine [cytosol] + Phosphate [cytosol] | several | - | (WP_034830184.1 and WP_034830190.1 and WP_038644352.1 and WP_038644353.1) or (WP_034824543.1 and WP_038646285.1 and WP_038646287.1 and WP_038646289.1 and WP_038646291.1) or (WP_034827036.1 and WP_038643683.1 and WP_038643684.1 and WP_038643685.1 and WP_038643687.1) | -
L-isoleucine reversible transport via proton symport (periplasm) | H+ [periplasm] + L-Isoleucine [periplasm] <=> H+ [cytosol] + L-Isoleucine [cytosol] | several | - | WP_038648626.1 | -
Indole transport via proton symport, irreversible (periplasm) | H+ [cytosol] + Indole [cytosol] => H+ [periplasm] + Indole [periplasm] | several | - | WP_038648516.1 or (WP_038647058.1 and WP_038648518.1) or (WP_038644675.1 and WP_038647056.1 and WP_038647058.1) or (WP_038644675.1 and WP_038647058.1 and WP_038648518.1) | -
Na+/myo-inositol symporter (periplasm) | Myo-Inositol [periplasm] + Sodium [periplasm] => Myo-Inositol [cytosol] + Sodium [cytosol] | several | - | WP_038648681.1 | -
Isethionate transport via ABC system (periplasm) | ATP [cytosol] + H2O [cytosol] + Isethionic acid [periplasm] => ADP [cytosol] + H+ [cytosol] + Isethionic acid [cytosol] + Phosphate [cytosol] | several | - | (WP_034820490.1 and WP_038647153.1 and WP_038647784.1) or (WP_034820490.1 and WP_038647784.1 and WP_038650190.1) or (WP_038644312.1 and WP_038644313.1 and WP_038644315.1) | -
KDO(2)-lipid IV A transport via ABC system (periplasm) | ATP [cytosol] + H2O [cytosol] + KDO(2)-lipid IV(A) [cytosol] => ADP [cytosol] + H+ [cytosol] + Phosphate [cytosol] + KDO(2)-lipid IV(A) [periplasm] | several | - | WP_038647817.1 or WP_038648541.1 | -
L-alanyl-D-glutamate transport in via proton symport (periplasm) | L-alanine-D-glutamate [periplasm] + H+ [periplasm] => L-alanine-D-glutamate [cytosol] + H+ [cytosol] | several | - | WP_038647248.1 | -
L-alanyl-L-glutamate transport in via proton symport (periplasm) | L-alanine-L-glutamate [periplasm] + H+ [periplasm] => L-alanine-L-glutamate [cytosol] + H+ [cytosol] | several | - | WP_038647248.1 | -
L-leucine transport via ABC system (periplasm) | ATP [cytosol] + H2O [cytosol] + L-Leucine [periplasm] => ADP [cytosol] + H+ [cytosol] + L-Leucine [cytosol] + Phosphate [cytosol] | several | - | (WP_034827036.1 and WP_038643683.1 and WP_038643684.1 and WP_038643685.1) or (WP_034830184.1 and WP_034830190.1 and WP_038644352.1 and WP_038644353.1) or (WP_034824543.1 and WP_038646285.1 and WP_038646287.1 and WP_038646289.1 and WP_038646291.1) or (WP_034827036.1 and WP_038643683.1 and WP_038643684.1 and WP_038643685.1 and WP_038643687.1) | -
L-leucine reversible transport via proton symport (periplasm) | H+ [periplasm] + L-Leucine [periplasm] <=> H+ [cytosol] + L-Leucine [cytosol] | several | - | WP_038648626.1 | -
Lipoate transport via proton symport (periplasm) | H+ [periplasm] + Lipoate [periplasm] => H+ [cytosol] + Lipoate [cytosol] | several | - | - | -
L-lactate reversible transport via proton symport (periplasm) | H+ [periplasm] + L-Lactate [periplasm] <=> H+ [cytosol] + L-Lactate [cytosol] | several | - | WP_038648719.1 | -
L-Lyxose transport via proton symport (periplasm) | H+ [periplasm] + L-Lyxose [periplasm] => H+ [cytosol] + L-Lyxose [cytosol] | several | - | WP_038646875.1 | -
D-Malate transport via proton symport (2 H) (periplasm) | 2 H+ [periplasm] + D-Malate [periplasm] => 2 H+ [cytosol] + D-Malate [cytosol] | several | - | WP_038643822.1 | -
Malate transport via proton symport (2 H) (periplasm) | 2 H+ [periplasm] + L-Malate [periplasm] => 2 H+ [cytosol] + L-Malate [cytosol] | several | - | WP_038643822.1 | -
Malate transport via proton symport (3 H) (periplasm) | 3 H+ [periplasm] + L-Malate [periplasm] => 3 H+ [cytosol] + L-Malate [cytosol] | several | - | WP_038649549.1 | -
Maltohexaose transport via ABC system (periplasm) | ATP [cytosol] + H2O [cytosol] + Maltohexaose [periplasm] => ADP [cytosol] + H+ [cytosol] + Maltohexaose [cytosol] + Phosphate [cytosol] | several | - | - | -
Maltopentaose transport via ABC system (periplasm) | ATP [cytosol] + H2O [cytosol] + Maltopentaose [periplasm] => ADP [cytosol] + H+ [cytosol] + Maltopentaose [cytosol] + Phosphate [cytosol] | several | - | - | -
Maltose transport via PEP:Pyr PTS (periplasm) | Phosphoenolpyruvate [cytosol] + Maltose [periplasm] => Maltose 6'-phosphate [cytosol] + Pyruvate [cytosol] | several | - | (WP_007889063.1 and WP_034825872.1) or (WP_007889063.1 and WP_034825872.1 and WP_034825874.1 and WP_038647201.1) | -
Maltotriose transport via ABC system (periplasm) | ATP [cytosol] + H2O [cytosol] + Maltotriose [periplasm] => ADP [cytosol] + H+ [cytosol] + Maltotriose [cytosol] + Phosphate [cytosol] | several | 3.6.3 | - | -
Maltotetraose transport via ABC system (periplasm) | ATP [cytosol] + H2O [cytosol] + Maltotetraose [periplasm] => ADP [cytosol] + H+ [cytosol] + Maltotetraose [cytosol] + Phosphate [cytosol] | several | 3.6.3 | - | -
Mannose-6-phosphate transport via phosphate antiport (periplasm) | 2 Phosphate [cytosol] + D-Mannose 6-phosphate [periplasm] => D-Mannose 6-phosphate [cytosol] + 2 Phosphate [periplasm] | several | - | - | -
2-O-alpha-mannosyl-D-glycerate transport via PEP:Pyr PTS (periplasm) | Phosphoenolpyruvate [cytosol] + 2(alpha-D-Mannosyl)-D-glycerate [periplasm] => 2(alpha-D-Mannosyl-6-phosphate)-D-glycerate [cytosol] + Pyruvate [cytosol] | several | - | (WP_007889063.1 and WP_034825874.1 and WP_034826629.1) or (WP_007889063.1 and WP_034825874.1 and WP_034828413.1) | -
D-mannose transport via PEP:Pyr PTS (periplasm) | Phosphoenolpyruvate [cytosol] + D-Mannose [periplasm] => D-Mannose 6-phosphate [cytosol] + Pyruvate [cytosol] | several | - | (WP_007889063.1 and WP_034828717.1 and WP_038646579.1 and WP_038646581.1) or (WP_007889063.1 and WP_034825874.1 and WP_034828717.1 and WP_038646579.1 and WP_038646581.1) | -
Methanol reversible transport via diffusion (periplasm) | Methanol [periplasm] <=> Methanol [cytosol] | several | - | none (spontaneous) | -
L-methionine transport via ABC system (periplasm) | ATP [cytosol] + H2O [cytosol] + L-Methionine [periplasm] => ADP [cytosol] + H+ [cytosol] + L-Methionine [cytosol] + Phosphate [cytosol] | several | - | (WP_034829428.1 and WP_038648875.1) or (WP_034829428.1 and WP_034829430.1 and WP_038648875.1) or (WP_034830184.1 and WP_034830190.1 and WP_038644352.1 and WP_038644353.1) | -
L-methionine S-oxide transport via ABC system (periplasm) | ATP [cytosol] + H2O [cytosol] + L-Methionine Sulfoxide [periplasm] => ADP [cytosol] + H+ [cytosol] + L-Methionine Sulfoxide [cytosol] + Phosphate [cytosol] | several | - | - | -
L-methionine R-oxide transport via ABC system (periplasm) | ATP [cytosol] + H2O [cytosol] + L-methionine-R-sulfoxide [periplasm] => ADP [cytosol] + H+ [cytosol] + L-methionine-R-sulfoxide [cytosol] + Phosphate [cytosol] | several | - | - | -
S-methylmethionine permease (periplasm) | H+ [periplasm] + S-Methyl-L-methionine [periplasm] => H+ [cytosol] + S-Methyl-L-methionine [cytosol] | several | - | WP_038645287.1 | -
Mannitol transport via PEP:Pyr PTS (periplasm) | Phosphoenolpyruvate [cytosol] + D-Mannitol [periplasm] => D-Mannitol 1-phosphate [cytosol] + Pyruvate [cytosol] | several | - | (WP_007889063.1 and WP_038643874.1) or (WP_007889063.1 and WP_034825874.1 and WP_038643874.1) | -
Manganese (Mn+2) transport in via proton symport (periplasm) | H+ [periplasm] + Mn2+ [periplasm] => H+ [cytosol] + Mn2+ [cytosol] | several | - | WP_034825925.1 | -
Methanesulfonate transport via ABC system (periplasm) | ATP [cytosol] + H2O [cytosol] + Methanesulfonate [periplasm] => ADP [cytosol] + H+ [cytosol] + Methanesulfonate [cytosol] + Phosphate [cytosol] | several | - | (WP_034820490.1 and WP_038647153.1 and WP_038647784.1) or (WP_034820490.1 and WP_038647784.1 and WP_038650190.1) | -
Nicotinic acid uptake (periplasm) | Nicotinate [periplasm] => Nicotinate [cytosol] | several | - | - | -
NMN permease (periplasm) | NMN [periplasm] => NMN [cytosol] | several | - | WP_038648167.1 | -
Nitrate transport via ABC system (periplasm) | ATP [cytosol] + H2O [cytosol] + Nitrate [periplasm] => ADP [cytosol] + H+ [cytosol] + Nitrate [cytosol] + Phosphate [cytosol] | several | 3.6.3.26 | WP_038646469.1 and WP_038646473.1 | -
Oxaloacetate transport via proton symport 2 H  periplasm | 2 H+ [periplasm] + Oxaloacetate [periplasm] => 2 H+ [cytosol] + Oxaloacetate [cytosol] | several | - | WP_038643822.1 or WP_038647943.1 | -
Orotate transport via proton symport (2 H) (periplasm) | 2 H+ [periplasm] + Orotate [periplasm] => 2 H+ [cytosol] + Orotate [cytosol] | several | - | WP_038643822.1 | -
Phosphatidate transport via ABC system (n-C12:0, periplasm) | ATP [cytosol] + H2O [cytosol] + 1,2-didodecanoyl-sn-glycerol 3-phosphate [cytosol] => ADP [cytosol] + H+ [cytosol] + Phosphate [cytosol] + 1,2-didodecanoyl-sn-glycerol 3-phosphate [periplasm] | several | - | WP_038647817.1 or WP_038648541.1 | -
Phosphatidate transport via ABC system (n-C14:0, periplasm) | ATP [cytosol] + H2O [cytosol] + 1,2-ditetradecanoyl-sn-glycerol 3-phosphate [cytosol] => ADP [cytosol] + H+ [cytosol] + Phosphate [cytosol] + 1,2-ditetradecanoyl-sn-glycerol 3-phosphate [periplasm] | several | - | WP_038647817.1 or WP_038648541.1 | -
Phosphatidate transport via ABC system (n-C14:1, periplasm) | ATP [cytosol] + H2O [cytosol] + 1,2-ditetradec-7-enoyl-sn-glycerol 3-phosphate [cytosol] => ADP [cytosol] + H+ [cytosol] + Phosphate [cytosol] + 1,2-ditetradec-7-enoyl-sn-glycerol 3-phosphate [periplasm] | several | - | WP_038647817.1 or WP_038648541.1 | -
Phosphatidate transport via ABC system (n-C16:0, periplasm) | ATP [cytosol] + H2O [cytosol] + 1,2-dihexadecanoyl-sn-glycerol 3-phosphate [cytosol] => ADP [cytosol] + H+ [cytosol] + Phosphate [cytosol] + 1,2-dihexadecanoyl-sn-glycerol 3-phosphate [periplasm] | several | - | WP_038647817.1 or WP_038648541.1 | -
Phosphatidate transport via ABC system (n-C16:1, periplasm) | ATP [cytosol] + H2O [cytosol] + 1,2-dihexadec-9-enoyl-sn-glycerol 3-phosphate [cytosol] => ADP [cytosol] + H+ [cytosol] + Phosphate [cytosol] + 1,2-dihexadec-9-enoyl-sn-glycerol 3-phosphate [periplasm] | several | - | WP_038647817.1 or WP_038648541.1 | -
Phosphatidate transport via ABC system (n-C18:0, periplasm) | ATP [cytosol] + H2O [cytosol] + 1,2-dioctadecanoyl-sn-glycerol 3-phosphate [cytosol] => ADP [cytosol] + H+ [cytosol] + Phosphate [cytosol] + 1,2-dioctadecanoyl-sn-glycerol 3-phosphate [periplasm] | several | - | WP_038647817.1 or WP_038648541.1 | -
Phosphatidate transport via ABC system (n-C18:1, periplasm) | ATP [cytosol] + H2O [cytosol] + 1,2-dioctadec-11-enoyl-sn-glycerol 3-phosphate [cytosol] => ADP [cytosol] + H+ [cytosol] + Phosphate [cytosol] + 1,2-dioctadec-11-enoyl-sn-glycerol 3-phosphate [periplasm] | several | - | WP_038647817.1 or WP_038648541.1 | -
Phenylacetic acid transport via sodium symport MSF | Sodium [periplasm] + Phenylacetic acid [periplasm] <=> Sodium [cytosol] + Phenylacetic acid [cytosol] | several | - | - | -
Phosphatidylethanolamine transport via ABC system (n-C12:0, periplasm) | ATP [cytosol] + H2O [cytosol] + Phosphatidylethanolamine (didodecanoyl, n-C12:0) [cytosol] => ADP [cytosol] + H+ [cytosol] + Phosphate [cytosol] + Phosphatidylethanolamine (didodecanoyl, n-C12:0) [periplasm] | several | - | WP_038647817.1 or WP_038648541.1 | -
Phosphatidylethanolamine transport via ABC system (n-C14:0, periplasm) | ATP [cytosol] + H2O [cytosol] + Phosphatidylethanolamine (ditetradecanoyl, n-C14:0) [cytosol] => ADP [cytosol] + H+ [cytosol] + Phosphate [cytosol] + Phosphatidylethanolamine (ditetradecanoyl, n-C14:0) [periplasm] | several | - | WP_038647817.1 or WP_038648541.1 | -
Phosphatidylethanolamine transport via ABC system (n-C14:1, periplasm) | ATP [cytosol] + H2O [cytosol] + Phosphatidylethanolamine (ditetradec-7-enoyl, n-C14:1) [cytosol] => ADP [cytosol] + H+ [cytosol] + Phosphate [cytosol] + Phosphatidylethanolamine (ditetradec-7-enoyl, n-C14:1) [periplasm] | several | - | WP_038647817.1 or WP_038648541.1 | -
Phosphatidylethanolamine transport via ABC system (n-C16:0, periplasm) | ATP [cytosol] + H2O [cytosol] + Phosphatidylethanolamine (dihexadecanoyl, n-C16:0) [cytosol] => ADP [cytosol] + H+ [cytosol] + Phosphate [cytosol] + Phosphatidylethanolamine (dihexadecanoyl, n-C16:0) [periplasm] | several | - | WP_038647817.1 or WP_038648541.1 | -
Phosphatidylethanolamine transport via ABC system (n-C16:1, periplasm) | ATP [cytosol] + H2O [cytosol] + Phosphatidylethanolamine (dihexadec-9enoyl, n-C16:1) [cytosol] => ADP [cytosol] + H+ [cytosol] + Phosphate [cytosol] + Phosphatidylethanolamine (dihexadec-9enoyl, n-C16:1) [periplasm] | several | - | WP_038647817.1 or WP_038648541.1 | -
Phosphatidylethanolamine transport via ABC system (n-C18:0, periplasm) | ATP [cytosol] + H2O [cytosol] + Phosphatidylethanolamine (dioctadecanoyl, n-C18:0) [cytosol] => ADP [cytosol] + H+ [cytosol] + Phosphate [cytosol] + Phosphatidylethanolamine (dioctadecanoyl, n-C18:0) [periplasm] | several | - | WP_038647817.1 or WP_038648541.1 | -
Phosphatidylethanolamine transport via ABC system (n-C18:1, periplasm) | ATP [cytosol] + H2O [cytosol] + Phosphatidylethanolamine (dioctadec-11-enoyl, n-C18:1) [cytosol] => ADP [cytosol] + H+ [cytosol] + Phosphate [cytosol] + Phosphatidylethanolamine (dioctadec-11-enoyl, n-C18:1) [periplasm] | several | - | WP_038647817.1 or WP_038648541.1 | -
Phosphatidylglycerol transport via ABC system (n-C12:0, periplasm) | ATP [cytosol] + H2O [cytosol] + Phosphatidylglycerol (didodecanoyl, n-C12:0) [cytosol] => ADP [cytosol] + H+ [cytosol] + Phosphate [cytosol] + Phosphatidylglycerol (didodecanoyl, n-C12:0) [periplasm] | several | - | WP_038647817.1 or WP_038648541.1 | -
Phosphatidylglycerol transport via ABC system (n-C14:0, periplasm) | ATP [cytosol] + H2O [cytosol] + Phosphatidylglycerol (ditetradecanoyl, n-C14:0) [cytosol] => ADP [cytosol] + H+ [cytosol] + Phosphate [cytosol] + Phosphatidylglycerol (ditetradecanoyl, n-C14:0) [periplasm] | several | - | WP_038647817.1 or WP_038648541.1 | -
Phosphatidylglycerol transport via ABC system (n-C14:1, periplasm) | ATP [cytosol] + H2O [cytosol] + Phosphatidylglycerol (ditetradec-7-enoyl, n-C14:1) [cytosol] => ADP [cytosol] + H+ [cytosol] + Phosphate [cytosol] + Phosphatidylglycerol (ditetradec-7-enoyl, n-C14:1) [periplasm] | several | - | WP_038647817.1 or WP_038648541.1 | -
Phosphatidylglycerol transport via ABC system (n-C16:0, periplasm) | ATP [cytosol] + H2O [cytosol] + Phosphatidylglycerol (dihexadecanoyl, n-C16:0) [cytosol] => ADP [cytosol] + H+ [cytosol] + Phosphate [cytosol] + Phosphatidylglycerol (dihexadecanoyl, n-C16:0) [periplasm] | several | - | WP_038647817.1 or WP_038648541.1 | -
Phosphatidylglycerol transport via ABC system (n-C16:1, periplasm) | ATP [cytosol] + H2O [cytosol] + Phosphatidylglycerol (dihexadec-9-enoyl, n-C16:1) [cytosol] => ADP [cytosol] + H+ [cytosol] + Phosphate [cytosol] + Phosphatidylglycerol (dihexadec-9-enoyl, n-C16:1) [periplasm] | several | - | WP_038647817.1 or WP_038648541.1 | -
Phosphatidylglycerol transport via ABC system (n-C18:0, periplasm) | ATP [cytosol] + H2O [cytosol] + Phosphatidylglycerol (dioctadecanoyl, n-C18:0) [cytosol] => ADP [cytosol] + H+ [cytosol] + Phosphate [cytosol] + Phosphatidylglycerol (dioctadecanoyl, n-C18:0) [periplasm] | several | - | WP_038647817.1 or WP_038648541.1 | -
Phosphatidylglycerol transport via ABC system (n-C18:1, periplasm) | ATP [cytosol] + H2O [cytosol] + Phosphatidylglycerol (dioctadec-11-enoyl, n-C18:1) [cytosol] => ADP [cytosol] + H+ [cytosol] + Phosphate [cytosol] + Phosphatidylglycerol (dioctadec-11-enoyl, n-C18:1) [periplasm] | several | - | WP_038647817.1 or WP_038648541.1 | -
Phosphatidylglycerophosphate transport via ABC system (n-C12:0, periplasm) | ATP [cytosol] + H2O [cytosol] + Phosphatidylglycerophosphate (didodecanoyl, n-C12:0) [cytosol] => ADP [cytosol] + H+ [cytosol] + Phosphate [cytosol] + Phosphatidylglycerophosphate (didodecanoyl, n-C12:0) [periplasm] | several | - | WP_038647817.1 or WP_038648541.1 | -
Phosphatidylglycerophosphate transport via ABC system (n-C14:0, periplasm) | ATP [cytosol] + H2O [cytosol] + Phosphatidylglycerophosphate (ditetradecanoyl, n-C14:0) [cytosol] => ADP [cytosol] + H+ [cytosol] + Phosphate [cytosol] + Phosphatidylglycerophosphate (ditetradecanoyl, n-C14:0) [periplasm] | several | - | WP_038647817.1 or WP_038648541.1 | -
Phosphatidylglycerophosphate transport via ABC system (n-C14:1, periplasm) | ATP [cytosol] + H2O [cytosol] + Phosphatidylglycerophosphate (ditetradec-7-enoyl, n-C14:1) [cytosol] => ADP [cytosol] + H+ [cytosol] + Phosphate [cytosol] + Phosphatidylglycerophosphate (ditetradec-7-enoyl, n-C14:1) [periplasm] | several | - | WP_038647817.1 or WP_038648541.1 | -
Phosphatidylglycerophosphate transport via ABC system (n-C16:0, periplasm) | ATP [cytosol] + H2O [cytosol] + Phosphatidylglycerophosphate (dihexadecanoyl, n-C16:0) [cytosol] => ADP [cytosol] + H+ [cytosol] + Phosphate [cytosol] + Phosphatidylglycerophosphate (dihexadecanoyl, n-C16:0) [periplasm] | several | - | WP_038647817.1 or WP_038648541.1 | -
Phosphatidylglycerophosphate transport via ABC system (n-C16:1, periplasm) | ATP [cytosol] + H2O [cytosol] + Phosphatidylglycerophosphate (dihexadec-9-enoyl, n-C16:1) [cytosol] => ADP [cytosol] + H+ [cytosol] + Phosphate [cytosol] + Phosphatidylglycerophosphate (dihexadec-9-enoyl, n-C16:1) [periplasm] | several | - | WP_038647817.1 or WP_038648541.1 | -
Phosphatidylglycerophosphate transport via ABC system (n-C18:0, periplasm) | ATP [cytosol] + H2O [cytosol] + Phosphatidylglycerophosphate (dioctadecanoyl, n-C18:0) [cytosol] => ADP [cytosol] + H+ [cytosol] + Phosphate [cytosol] + Phosphatidylglycerophosphate (dioctadecanoyl, n-C18:0) [periplasm] | several | - | WP_038647817.1 or WP_038648541.1 | -
Phosphatidylglycerophosphate transport via ABC system (n-C18:1, periplasm) | ATP [cytosol] + H2O [cytosol] + Phosphatidylglycerophosphate (dioctadec-11-enoyl, n-C18:1) [cytosol] => ADP [cytosol] + H+ [cytosol] + Phosphate [cytosol] + Phosphatidylglycerophosphate (dioctadec-11-enoyl, n-C18:1) [periplasm] | several | - | WP_038647817.1 or WP_038648541.1 | -
L-phenylalanine reversible transport via proton symport (periplasm) | H+ [periplasm] + L-Phenylalanine [periplasm] <=> H+ [cytosol] + L-Phenylalanine [cytosol] | several | - | WP_038649040.1 or WP_081946743.1 | -
Pantothenate sodium symporter (periplasm) | Sodium [periplasm] + (R)-Pantothenate [periplasm] => Sodium [cytosol] + (R)-Pantothenate [cytosol] | several | - | WP_038644357.1 | -
Propanal transport via channel (periplasm) | Propanal [cytosol] <=> Propanal [periplasm] | several | - | - | -
Na+/Propionate symporter (periplasm) | Sodium [periplasm] + Propionate (n-C3:0) [periplasm] => Sodium [cytosol] + Propionate (n-C3:0) [cytosol] | several | - | WP_038646394.1 | -
3-phenylpropionate transport via proton symport, reversible (periplasm) | H+ [periplasm] + Phenylpropanoate [periplasm] <=> H+ [cytosol] + Phenylpropanoate [cytosol] | several | - | WP_038649952.1 | -
L-proline transport via ABC system (periplasm) | ATP [cytosol] + H2O [cytosol] + L-Proline [periplasm] => ADP [cytosol] + H+ [cytosol] + Phosphate [cytosol] + L-Proline [cytosol] | several | - | (WP_034823432.1 and WP_038646903.1 and WP_038646905.1) or (WP_038645275.1 and WP_038645277.1 and WP_038645278.1) or (WP_038646903.1 and WP_038646905.1 and WP_038646907.1) or (WP_034830184.1 and WP_034830190.1 and WP_038644352.1 and WP_038644353.1) | -
L-proline reversible transport via proton symport (periplasm) | H+ [periplasm] + L-Proline [periplasm] <=> H+ [cytosol] + L-Proline [cytosol] | several | - | WP_038644240.1 or WP_038648624.1 or WP_038649156.1 | -
L-Prolinylglycine (Pro-Gly) transport via ABC system (periplasm) | ATP [cytosol] + H2O [cytosol] + L-Prolinylglycine [periplasm] => ADP [cytosol] + H+ [cytosol] + Phosphate [cytosol] + L-Prolinylglycine [cytosol] | several | - | WP_034827779.1 and WP_038643845.1 and WP_038643846.1 and WP_038643849.1 and WP_038643850.1 | -
Na+/Proline-L symporter (periplasm) | Sodium [periplasm] + L-Proline [periplasm] => Sodium [cytosol] + L-Proline [cytosol] | several | - | WP_038646394.1 | -
Putrescine transport via ABC system (periplasm) | ATP [cytosol] + H2O [cytosol] + Putrescine [periplasm] => ADP [cytosol] + H+ [cytosol] + Phosphate [cytosol] + Putrescine [cytosol] | several | 3.6.3.31 | WP_038644743.1 or (WP_034820712.1 and WP_038647875.1 and WP_038647877.1 and WP_038647879.1) | -
Putrescine transport in via proton symport | H+ [periplasm] + Putrescine [periplasm] => H+ [cytosol] + Putrescine [cytosol] | several | - | WP_038646033.1 | -
D-ribose transport via ABC system (periplasm) | ATP [cytosol] + H2O [cytosol] + D-Ribose [periplasm] => ADP [cytosol] + H+ [cytosol] + Phosphate [cytosol] + D-Ribose [cytosol] | several | 3.6.3.17 | WP_038647395.1 or (WP_034827397.1 and WP_038647220.1 and WP_038647223.1 and WP_038647225.1) or (WP_034830072.1 and WP_034830075.1 and WP_038643989.1 and WP_038643991.1) or (WP_038643989.1 and WP_038646267.1 and WP_038647393.1 and WP_038647509.1) | -
L-rhamnose transport via proton symport (periplasm) | H+ [periplasm] + L-Rhamnose [periplasm] => H+ [cytosol] + L-Rhamnose [cytosol] | several | - | WP_038646875.1 | -
Salmochelin S4 transport via ABC system periplasm | ATP [cytosol] + H2O [cytosol] + Salmochelin-S4 [cytosol] => ADP [cytosol] + H+ [cytosol] + Phosphate [cytosol] + Salmochelin-S4 [periplasm] | several | - | WP_038644930.1 | -
L-serine reversible transport via proton symport (periplasm) | H+ [periplasm] + L-Serine [periplasm] <=> H+ [cytosol] + L-Serine [cytosol] | several | - | WP_038648731.1 | -
L-serine via sodium symport (periplasm) | Sodium [periplasm] + L-Serine [periplasm] => Sodium [cytosol] + L-Serine [cytosol] | several | - | WP_038644537.1 | -
Shikimate transport in via proton symport (periplasm) | H+ [periplasm] + Shikimate [periplasm] => H+ [cytosol] + Shikimate [cytosol] | several | - | WP_038643634.1 or WP_038649265.1 | -
Spermidine transport out via proton antiport (periplasm) | Spermidine [cytosol] + H+ [periplasm] => H+ [cytosol] + Spermidine [periplasm] | several | - | WP_038644517.1 and WP_038644519.1 | -
Sucrose transport via PEP:Pyr  (periplasm) | Phosphoenolpyruvate [cytosol] + Sucrose [periplasm] => Pyruvate [cytosol] + Sucrose 6-phosphate [cytosol] | several | - | WP_007889063.1 and WP_034825872.1 and WP_034825874.1 and WP_038643598.1 | -
Sulfoacetate transport via ABC system (periplasm) | ATP [cytosol] + H2O [cytosol] + Sulfoacetate [periplasm] => ADP [cytosol] + H+ [cytosol] + Phosphate [cytosol] + Sulfoacetate [cytosol] | several | - | (WP_034820490.1 and WP_038647153.1 and WP_038647784.1) or (WP_034820490.1 and WP_038647784.1 and WP_038650190.1) | -
D Tartrate facilitated transport periplasm | D-tartrate [periplasm] <=> D-tartrate [cytosol] | several | - | - | -
Taurine transport via ABC system (periplasm) | ATP [cytosol] + H2O [cytosol] + Taurine [periplasm] => ADP [cytosol] + H+ [cytosol] + Phosphate [cytosol] + Taurine [cytosol] | several | 3.6.3.36 | (WP_034820490.1 and WP_038647153.1 and WP_038647784.1) or (WP_038644312.1 and WP_038644313.1 and WP_038644315.1) | -
Thiamine transport via ABC system (periplasm) | ATP [cytosol] + H2O [cytosol] + Thiamin [periplasm] => ADP [cytosol] + H+ [cytosol] + Phosphate [cytosol] + Thiamin [cytosol] | several | - | WP_038649098.1 and WP_038649100.1 and WP_038649103.1 | -
Thymidine transport in via proton symport (periplasm) | H+ [periplasm] + Thymidine [periplasm] <=> H+ [cytosol] + Thymidine [cytosol] | several | - | WP_038645602.1 | -
Thymine transport out via proton antiport (periplasm) | Thymine [cytosol] + H+ [periplasm] => H+ [cytosol] + Thymine [periplasm] | several | - | - | -
Trehalose transport via PEP:Pyr PTS (periplasm) | Phosphoenolpyruvate [cytosol] + Trehalose [periplasm] => Pyruvate [cytosol] + Alpha,alpha'-Trehalose 6-phosphate [cytosol] | several | 2.7.1.69 | (WP_007889063.1 and WP_034825872.1 and WP_052059339.1) or (WP_007889063.1 and WP_034825872.1 and WP_034825874.1 and WP_052059339.1) | -
L-tryptophan reversible transport via proton symport (periplasm) | H+ [periplasm] + L-Tryptophan [periplasm] <=> H+ [cytosol] + L-Tryptophan [cytosol] | several | - | WP_038649040.1 | -
L-tyrosine reversible transport via proton symport (periplasm) | H+ [periplasm] + L-Tyrosine [periplasm] <=> H+ [cytosol] + L-Tyrosine [cytosol] | several | - | WP_038649040.1 or WP_081946743.1 | -
UHBZ1t LPAREN pp RPAREN | H+ [periplasm] + 4-Hydroxybenzoate [periplasm] <=> 4-Hydroxybenzoate [cytosol] + H+ [cytosol] | several | - | WP_038646848.1 | -
Uracil transport in via proton symport (periplasm) | H+ [periplasm] + Uracil [periplasm] => H+ [cytosol] + Uracil [cytosol] | several | - | WP_038645460.1 or WP_038647724.1 | -
Urea transport via facilitate diffusion (periplasm) | Urea [periplasm] <=> Urea [cytosol] | several | - | WP_034823747.1 | -
Uridine transport in via proton symport (periplasm) | H+ [periplasm] + Uridine [periplasm] <=> H+ [cytosol] + Uridine [cytosol] | several | - | WP_038645602.1 | -
L-valine transport via ABC system (periplasm) | ATP [cytosol] + H2O [cytosol] + L-Valine [periplasm] => ADP [cytosol] + H+ [cytosol] + Phosphate [cytosol] + L-Valine [cytosol] | several | - | (WP_034830184.1 and WP_034830190.1 and WP_038644352.1 and WP_038644353.1) or (WP_034824543.1 and WP_038646285.1 and WP_038646287.1 and WP_038646289.1 and WP_038646291.1) or (WP_034827036.1 and WP_038643683.1 and WP_038643684.1 and WP_038643685.1 and WP_038643687.1) | -
L-valine reversible transport via proton symport (periplasm) | H+ [periplasm] + L-Valine [periplasm] <=> H+ [cytosol] + L-Valine [cytosol] | several | - | WP_038648626.1 | -
Xanthine transport in via proton symport (periplasm) | H+ [periplasm] + Xanthine [periplasm] => H+ [cytosol] + Xanthine [cytosol] | several | - | WP_038644014.1 | -
D-xylose transport in via proton symport (periplasm) | H+ [periplasm] + D-Xylose [periplasm] => H+ [cytosol] + D-Xylose [cytosol] | several | - | WP_038643915.1 | -
L-xylulose transport in via proton symport (periplasm) | H+ [periplasm] + L-Xylulose [periplasm] => H+ [cytosol] + L-Xylulose [cytosol] | several | - | - | -
L-arabinose transport via ABC system (periplasm) | ATP [cytosol] + H2O [cytosol] + L-Arabinose [periplasm] => ADP [cytosol] + L-Arabinose [cytosol] + H+ [cytosol] + Phosphate [cytosol] | several | 3.6.3.17 | WP_038647210.1 and WP_038647212.1 and WP_038647214.1 | -
L-arabinose transport via proton antiport (periplasm) | L-Arabinose [cytosol] + H+ [periplasm] => H+ [cytosol] + L-Arabinose [periplasm] | several | - | WP_034831177.1 | -
L-arginine transport via ABC system (periplasm) | ATP [cytosol] + H2O [cytosol] + L-Arginine [periplasm] => ADP [cytosol] + L-Arginine [cytosol] + H+ [cytosol] + Phosphate [cytosol] | several | 3.6.3.21 | (WP_038648340.1 and WP_038648342.1) or (WP_034825106.1 and WP_038645701.1 and WP_038645703.1) or (WP_034825106.1 and WP_034825110.1 and WP_038645701.1 and WP_038645703.1) or (WP_034825106.1 and WP_038645701.1 and WP_038645703.1 and WP_038646007.1) or (WP_034830184.1 and WP_034830190.1 and WP_038644352.1 and WP_038644353.1) or (WP_038643899.1 and WP_038647863.1 and WP_038647865.1 and WP_038647867.1) or (WP_038646258.1 and WP_038647863.1 and WP_038647865.1 and WP_038647867.1 and WP_038647869.1) | -
Arginine/ornithine antiporter (periplasm) | Ornithine [cytosol] + L-Arginine [periplasm] <=> L-Arginine [cytosol] + Ornithine [periplasm] | several | - | WP_038646837.1 | -
L-arginine transport out via proton antiport (cytoplasm to periplasm) | L-Arginine [cytosol] + H+ [periplasm] => H+ [cytosol] + L-Arginine [periplasm] | several | - | WP_038644976.1 | -
Ornithine transport via ABC system (periplasm) | ATP [cytosol] + H2O [cytosol] + Ornithine [periplasm] => ADP [cytosol] + H+ [cytosol] + Ornithine [cytosol] + Phosphate [cytosol] | several | 3.6.3.21 | (WP_034825106.1 and WP_038645701.1 and WP_038645703.1) or (WP_034825106.1 and WP_034825110.1 and WP_038645701.1 and WP_038645703.1) or (WP_034825106.1 and WP_038645701.1 and WP_038645703.1 and WP_038646007.1) | -
Lysine/Cadaverine antiporter (periplasm) | 1,5-Diaminopentane [cytosol] + H+ [periplasm] + L-Lysine [periplasm] => H+ [cytosol] + L-Lysine [cytosol] + 1,5-Diaminopentane [periplasm] | several | - | - | -
L-lysine transport out via proton antiport (cytoplasm to periplasm) | L-Lysine [cytosol] + H+ [periplasm] => H+ [cytosol] + L-Lysine [periplasm] | several | - | WP_038644976.1 or WP_038646946.1 | -
L-lysine transport via ABC system (periplasm) | ATP [cytosol] + H2O [cytosol] + L-Lysine [periplasm] => ADP [cytosol] + H+ [cytosol] + L-Lysine [cytosol] + Phosphate [cytosol] | several | 3.6.3.21 | (WP_038648340.1 and WP_038648342.1) or (WP_034825106.1 and WP_038645701.1 and WP_038645703.1) or (WP_034820922.1 and WP_034820926.1 and WP_038647966.1 and WP_038647969.1) or (WP_034825106.1 and WP_034825110.1 and WP_038645701.1 and WP_038645703.1) or (WP_034825106.1 and WP_038645701.1 and WP_038645703.1 and WP_038646007.1) | -
L-lysine transport in via proton symport (periplasm) | H+ [periplasm] + L-Lysine [periplasm] => H+ [cytosol] + L-Lysine [cytosol] | several | - | WP_038645839.1 | -
L-cysteine export via ABC system (cytoplasm to periplasm) | ATP [cytosol] + L-Cysteine [cytosol] + H2O [cytosol] => ADP [cytosol] + H+ [cytosol] + Phosphate [cytosol] + L-Cysteine [periplasm] | several | 3.6.3.21 | WP_038647844.1 and WP_038647845.1 | -
L-cysteine uptake via ABC system (periplasm) | ATP [cytosol] + H2O [cytosol] + L-Cysteine [periplasm] => ADP [cytosol] + L-Cysteine [cytosol] + H+ [cytosol] + Phosphate [cytosol] | several | 3.6.3.21 | WP_034824349.1 and WP_034824352.1 and WP_038646388.1 | -
L-cysteine export via facilitated transport | L-Cysteine [cytosol] => L-Cysteine [periplasm] | several | - | WP_038643936.1 or WP_038644309.1 or WP_038645638.1 | -
D-arabinose transport via ABC system (periplasm) | ATP [cytosol] + H2O [cytosol] + D Arabinose [periplasm] => ADP [cytosol] + H+ [cytosol] + Phosphate [cytosol] + D Arabinose [cytosol] | several | - | (WP_038644263.1 and WP_038647210.1 and WP_038647214.1) or (WP_038647210.1 and WP_038647212.1 and WP_038647214.1) | -
D-arabinose transport via proton antiport (periplasm) | H+ [periplasm] + D Arabinose [cytosol] => H+ [cytosol] + D Arabinose [periplasm] | several | - | WP_034831177.1 or WP_038649083.1 | -
D-arabinose transport via proton symport (periplasm) | H+ [periplasm] + D Arabinose [periplasm] => H+ [cytosol] + D Arabinose [cytosol] | several | - | WP_034826457.1 | -
Formate transport via proton symport (uptake only, periplasm) | Formate [periplasm] + H+ [periplasm] => Formate [cytosol] + H+ [cytosol] | several | - | WP_038647829.1 | -
Formate transport via diffusion (cytoplasm to periplasm) | Formate [cytosol] => Formate [periplasm] | several | - | WP_038647829.1 | -
Oxalate:Formate antiporter (periplasm) | Formate [cytosol] + Oxalate [periplasm] <=> Oxalate [cytosol] + Formate [periplasm] | several | - | WP_038645634.1 | -
Glutathione export via ABC system (cytoplasm to periplasm) | ATP [cytosol] + Reduced glutathione [cytosol] + H2O [cytosol] => ADP [cytosol] + H+ [cytosol] + Phosphate [cytosol] + Reduced glutathione [periplasm] | several | - | WP_038648539.1 or (WP_038647844.1 and WP_038647845.1) | -
Reduced glutathione via ABC system (periplasm) | ATP [cytosol] + H2O [cytosol] + Reduced glutathione [periplasm] => ADP [cytosol] + Reduced glutathione [cytosol] + H+ [cytosol] + Phosphate [cytosol] | several | - | WP_034820789.1 and WP_038647910.1 and WP_038647912.1 and WP_038647913.1 | -
Lactose transport via proton aniport (periplasm) | Lactose [cytosol] + H+ [periplasm] => H+ [cytosol] + Lactose [periplasm] | several | - | WP_034831177.1 | -
Lactose transport via proton symport (periplasm) | H+ [periplasm] + Lactose [periplasm] <=> H+ [cytosol] + Lactose [cytosol] | several | - | - | -
Melibiose transport in via symport (periplasm) | H+ [periplasm] + Melibiose [periplasm] => H+ [cytosol] + Melibiose [cytosol] | several | - | WP_038647578.1 | -
Melibiose transport in via antiport (periplasm) | Melibiose [cytosol] + H+ [periplasm] => H+ [cytosol] + Melibiose [periplasm] | several | - | WP_034831177.1 | -
L-threonine transport via ABC system (periplasm) | ATP [cytosol] + H2O [cytosol] + L-Threonine [periplasm] => ADP [cytosol] + H+ [cytosol] + Phosphate [cytosol] + L-Threonine [cytosol] | several | - | WP_034827036.1 and WP_038643683.1 and WP_038643684.1 and WP_038643685.1 and WP_038643687.1 | -
L-threonine efflux transport via proton antiport (periplasm) | L-Threonine [cytosol] + H+ [periplasm] => H+ [cytosol] + L-Threonine [periplasm] | several | - | WP_038643788.1 or WP_038647943.1 | -
L-threonine  via sodium symport (periplasm) | Sodium [periplasm] + L-Threonine [periplasm] => Sodium [cytosol] + L-Threonine [cytosol] | several | - | WP_038644537.1 | -